2-carboxy-1,4-naphthoquinol biosynthesis

Organism: Calotropis gigantea
Source: CgiganteaCyc enzyme list, placed on PMN pathways by enzyme name (computationally predicted pathway/genome database)

Steps:
1. chorismate => isochorismate (EC 5.4.4.2; ISOCHORSYN-RXN)
   enzyme: isochorismate synthase, encoded by CAL_G011567, CAL_G007058
2. H+ + isochorismate + 2-oxoglutarate => (1R,2S,5S,6S)-2-succinyl-5-enolpyruvyl-6-hydroxycyclohex-3-ene-1-carboxylate + CO2 (EC 2.2.1.9; 2.5.1.64-RXN)
   enzyme: 2-succinyl-5-enolpyruvyl-6-hydroxy-3-cyclohexene-1-carboxylate synthase, encoded by CAL_G012037, CAL_G012036
3. (1R,2S,5S,6S)-2-succinyl-5-enolpyruvyl-6-hydroxycyclohex-3-ene-1-carboxylate => (1R,6R)-6-hydroxy-2-succinylcyclohexa-2,4-diene-1-carboxylate + pyruvate (EC 4.2.99.20; RXN-9310)
   enzyme: (1R,6R)-2-succinyl-6-hydroxy-2,4-cyclohexadiene-1-carboxylate synthase, encoded by CAL_G012037, CAL_G012036
4. (1R,6R)-6-hydroxy-2-succinylcyclohexa-2,4-diene-1-carboxylate => 2-succinylbenzoate + H2O (EC 4.2.1.113; O-SUCCINYLBENZOATE-COA-SYN-RXN)
   enzyme: o-succinylbenzoate synthase, encoded by CAL_G012037, CAL_G012036
5. 2-succinylbenzoate + coenzyme A + ATP => 4-(2'-carboxyphenyl)-4-oxobutyryl-CoA + AMP + diphosphate (EC 6.2.1.26; O-SUCCINYLBENZOATE-COA-LIG-RXN)
   no enzyme is linked to this step in the database
6. H+ + 4-(2'-carboxyphenyl)-4-oxobutyryl-CoA => 1,4-dihydroxy-2-naphthoyl-CoA + H2O (EC 4.1.3.36; NAPHTHOATE-SYN-RXN)
   enzyme: 1,4-dihydroxy-2-naphthoyl-CoA synthase, encoded by CAL_G003764
7. 1,4-dihydroxy-2-naphthoyl-CoA + H2O => H+ + 1,4-dihydroxy-2-naphthoate + coenzyme A (EC 3.1.2.28; RXN-9311)
   enzyme: 1,4-dihydroxy-2-naphthoyl-CoA hydrolase, encoded by CAL_G017141, CAL_G012037, CAL_G012036, CAL_G006737

Genes (7): CAL_G011567, CAL_G007058, CAL_G012037, CAL_G012036, CAL_G003764, CAL_G017141, CAL_G006737

Identifier: PWY-5837
Pathway class: 1,4-Dihydroxy-2-Naphthoate Biosynthesis
Part of: superpathway of phylloquinol biosynthesis
Linked pathways: 1,4-dihydroxy-2-naphthoate -> demethylmenaquinol-8 biosynthesis I
Evidence in the reference record: experimental

Summary (from the reference record of this pathway):
2-carboxy-1,4-naphthoquinol is a branch point metabolite leading to the biosynthesis of menaquinone (vitamin K2, in bacteria), phylloquinone (vitamin K1 in plants), and many plant pigments, including some two-ring naphthoquinones (such as lawsone and juglone) and the three-ring anthraquinones (such as alizarin and munjistin). These pigments are mostly found in Rubiaceae, where at least some of them are phytoalexins involved in plant defense. Many of these pigments were used as dyes since the early human history. The benzenoid ring (or A ring) of 1,4-dihydroxy-2-naphthoate is derived from chorismate, derived via the shikimate pathway. The quinone ring (or B ring) is formed by addition of 2-oxoglutarate.
